# Thiamine metabolism - Methyloprofundus sp. INp10_methR40d
KEGG pathway mein00730
Organism: Methyloprofundus sp. INp10_methR40d (Prokaryotes > Bacteria > other Gammaproteobacteria > Methyloprofundus)
Projected from a reference pathway through KEGG orthologs, so not all of it need apply to this organism.
Class: Metabolism > Metabolism of cofactors and vitamins

Thiamine biosynthesis, prokaryotes, AIR (+ DXP/glycine) => TMP/TPP (module M00895, partly present):
1) Sulfur-carrier protein => Adenylyl-[sulfur-carrier protein]. Reaction R07459. No gene is listed for this step.
2) Adenylyl-[sulfur-carrier protein] => Thiocarboxy-[sulfur-carrier protein]. Reaction R07461. No gene is listed for this step.
3) New starting compound: Glycine => Iminoglycine. Glycine + Oxygen <=> Iminoglycine + Hydrogen peroxide (R07463, EC 1.4.3.19). Catalysed by glycine oxidase: methR_P2529, methR_P3669.
4) 1-Deoxy-D-xylulose 5-phosphate + Iminoglycine + Thiocarboxy-[sulfur-carrier protein] => 2-[(2R,5Z)-2-Carboxy-4-methylthiazol-5(2H)-ylidene]ethyl phosphate. 1-Deoxy-D-xylulose 5-phosphate + Iminoglycine + Thiocarboxy-[sulfur-carrier protein] <=> 2-[(2R,5Z)-2-Carboxy-4-methylthiazol-5(2H)-ylidene]ethyl phosphate + Sulfur-carrier protein + 2 H2O (R10247, EC 2.8.1.10). Catalysed by thiazole synthase: methR_P3221.
5) 2-[(2R,5Z)-2-Carboxy-4-methylthiazol-5(2H)-ylidene]ethyl phosphate => 2-(2-Carboxy-4-methylthiazol-5-yl)ethyl phosphate. Reaction R09977. No gene is listed for this step.
6) New starting compound: Aminoimidazole ribotide => 4-Amino-2-methyl-5-(phosphooxymethyl)pyrimidine. Aminoimidazole ribotide + S-Adenosyl-L-methionine <=> 4-Amino-2-methyl-5-(phosphooxymethyl)pyrimidine + 5'-Deoxyadenosine + L-Methionine + Formate + CO (R03472, EC 4.1.99.17). Catalysed by phosphomethylpyrimidine synthase: methR_P3320.
7) 4-Amino-2-methyl-5-(phosphooxymethyl)pyrimidine => 4-Amino-5-hydroxymethyl-2-methylpyrimidine diphosphate. ATP + 4-Amino-2-methyl-5-(phosphooxymethyl)pyrimidine <=> ADP + 4-Amino-5-hydroxymethyl-2-methylpyrimidine diphosphate (R04509, EC 2.7.4.7). Catalysed by hydroxymethylpyrimidine/phosphomethylpyrimidine kinase: methR_P2179.
8) 4-Amino-5-hydroxymethyl-2-methylpyrimidine diphosphate + 2-(2-Carboxy-4-methylthiazol-5-yl)ethyl phosphate => Thiamin monophosphate. 4-Amino-5-hydroxymethyl-2-methylpyrimidine diphosphate + 2-(2-Carboxy-4-methylthiazol-5-yl)ethyl phosphate <=> Thiamin monophosphate + Diphosphate + CO2 (R10712, EC 2.5.1.3). Catalysed by thiamine-phosphate pyrophosphorylase: methR_P2180.
9) Thiamin monophosphate => Thiamin diphosphate. ATP + Thiamin monophosphate <=> ADP + Thiamin diphosphate (R00617, EC 2.7.4.16). Catalysed by thiamine-monophosphate kinase: methR_P0647.

Thiamine salvage pathway, HMP/HET => TMP (module M00899, partly present):
1) 5-(2-Hydroxyethyl)-4-methylthiazole => 4-Methyl-5-(2-phosphooxyethyl)thiazole. Reaction R04448. No gene is listed for this step.
2) New starting compound: 4-Amino-5-hydroxymethyl-2-methylpyrimidine => 4-Amino-2-methyl-5-(phosphooxymethyl)pyrimidine. ATP + 4-Amino-5-hydroxymethyl-2-methylpyrimidine <=> ADP + 4-Amino-2-methyl-5-(phosphooxymethyl)pyrimidine (R03471, EC 2.7.1.49). Catalysed by hydroxymethylpyrimidine/phosphomethylpyrimidine kinase: methR_P2179.
3) 4-Amino-2-methyl-5-(phosphooxymethyl)pyrimidine => 4-Amino-5-hydroxymethyl-2-methylpyrimidine diphosphate. Reaction R04509 (methR_P2179), as in step 7 of module M00895.
4) 4-Amino-5-hydroxymethyl-2-methylpyrimidine diphosphate + 4-Methyl-5-(2-phosphooxyethyl)thiazole => Thiamin monophosphate. 4-Amino-5-hydroxymethyl-2-methylpyrimidine diphosphate + 4-Methyl-5-(2-phosphooxyethyl)thiazole <=> Diphosphate + Thiamin monophosphate (R03223, EC 2.5.1.3). Catalysed by thiamine-phosphate pyrophosphorylase: methR_P2180.

Further reactions:
  Thiamin monophosphate => Thiamine. Thiamin monophosphate + H2O <=> Thiamine + Orthophosphate (R02135, EC 3.1.3.100). Catalysed by ribosome biogenesis GTPase / thiamine phosphate phosphatase: methR_P2284.
  Thiamin diphosphate => Thiamin monophosphate. Thiamin diphosphate + H2O <=> Thiamin monophosphate + Orthophosphate (R00615, EC 3.6.1.-). Catalysed by ribosome biogenesis GTPase / thiamine phosphate phosphatase: methR_P2284.
  Thiamin diphosphate => Thiamin triphosphate. Thiamin diphosphate + ADP <=> Thiamin triphosphate + AMP (R11319, EC 2.7.4.3). Catalysed by adenylate kinase: methR_P1398.
  D-Glyceraldehyde 3-phosphate + Pyruvate => 1-Deoxy-D-xylulose 5-phosphate. Pyruvate + D-Glyceraldehyde 3-phosphate <=> 1-Deoxy-D-xylulose 5-phosphate + CO2 (R05636, EC 2.2.1.7). Catalysed by 1-deoxy-D-xylulose-5-phosphate synthase: methR_P0249.
  [Enzyme]-cysteine + L-Cysteine => [Enzyme]-S-sulfanylcysteine. [Enzyme]-cysteine + L-Cysteine <=> [Enzyme]-S-sulfanylcysteine + L-Alanine (R07460, EC 2.8.1.7). Catalysed by cysteine desulfurase: methR_P2963, methR_P3585.
